One subsystem of EMBL GEMs Nocardia asteroides NBRC 15531, a genome-scale metabolic model of Nocardia asteroides NBRC 15531: 22 reactions and 35 genes.
The model file names no subsystems; reactions are grouped by the subsystem or pathway that their identifiers have in BiGG, VMH, KEGG or MetaCyc, so a group may be only a fragment of its pathway.

1. Alcohol dehydrogenase (ethanol, NADP), EC 1.1.1.1, 1.1.1.184, 1.1.1.2
   Ethanol + NADP+ <=> Acetaldehyde + H+ + NADPH  (cytosol)
   Genes: EL493_RS00780 [WP_019049528_1] or EL493_RS18620 [WP_022566960_1] or EL493_RS16895 [WP_030203041_1]

2. Enolase, EC 4.2.1.11
   D-Glycerate 2-phosphate <=> H2O + Phosphoenolpyruvate  (cytosol)
   Genes: eno [WP_019049143_1]

3. Pyruvate kinase, EC 2.7.1.40
   ADP + H+ + Phosphoenolpyruvate => ATP + Pyruvate  (cytosol)
   Genes: WP_074965632.1

4. L-lactate dehydrogenase, EC 1.1.1.27
   L-Lactate + NAD+ <=> H+ + NADH + Pyruvate  (cytosol)
   Genes: mftD [WP_019047546_1]

5. Pyruvate dehydrogenase, EC 2.3.1.12
   CoA + NAD+ + Pyruvate => Acetyl-CoA + CO2 + NADH  (cytosol)
   Genes: WP_019046073.1 and lpdA [WP_022566147_1] and aceE [WP_022567258_1]

6. Phosphoenolpyruvate synthase, EC 2.7.9.2
   ATP + H2O + Pyruvate => AMP + 2 H+ + Phosphoenolpyruvate + Phosphate  (cytosol)
   Genes: ppsA [WP_019046829_1] or rph [WP_019050410_1]

7. Glycine-cleavage complex, EC 1.8.1.4
   NAD+ + Dihydrolipolprotein => H+ + NADH + Lipoylprotein  (cytosol)
   Genes: EL493_RS09020 [WP_019045284_1] and EL493_RS31260 [WP_019049216_1]

8. Hexokinase (D-glucose:ATP), EC 2.7.1.2
   ATP + D-Glucose => ADP + D-Glucose 6-phosphate + H+  (cytosol)
   Genes: EL493_RS13670 [WP_019046177_1] or EL493_RS00580 [WP_019049487_1]

9. Glucose-6-phosphate isomerase, EC 5.3.1.9
   D-Glucose 6-phosphate <=> D-Fructose 6-phosphate  (cytosol)
   Genes: pgi [WP_030201148_1]

10. Phosphofructokinase, EC 2.7.1.11
   ATP + D-Fructose 6-phosphate => ADP + D-Fructose 1,6-bisphosphate + H+  (cytosol)
   Genes: EL493_RS18695 [WP_019046833_1] and EL493_RS27160 [WP_022565548_1]

11. Fructose-bisphosphate aldolase, EC 4.1.2.13
   D-Fructose 1,6-bisphosphate <=> Dihydroxyacetone phosphate + Glyceraldehyde 3-phosphate  (cytosol)
   Genes: fbaA [WP_019049741_1]

12. Triose-phosphate isomerase, EC 5.3.1.1
   Dihydroxyacetone phosphate <=> Glyceraldehyde 3-phosphate  (cytosol)
   Genes: tpiA [WP_019047777_1]

13. Glyceraldehyde-3-phosphate dehydrogenase, EC 1.2.1.59
   Glyceraldehyde 3-phosphate + NAD+ + Phosphate <=> 3-Phospho-D-glyceroyl phosphate + H+ + NADH  (cytosol)
   Genes: gap [WP_022566299_1] or WP_030202775.1

14. Phosphoglycerate kinase, EC 2.7.2.3
   3-Phospho-D-glycerate + ATP <=> 3-Phospho-D-glyceroyl phosphate + ADP  (cytosol)
   Genes: EL493_RS24370 [WP_019047778_1]

15. Fructose-bisphosphatase, EC 3.1.3.11
   D-Fructose 1,6-bisphosphate + H2O => D-Fructose 6-phosphate + Phosphate  (cytosol)
   Genes: EL493_RS19625 [WP_019047022_1] or glpX [WP_019048976_1]

16. PEPCK re, EC 4.1.1.32
   GTP + Oxaloacetate => CO2 + GDP + Phosphoenolpyruvate  (cytosol)
   Genes: EL493_RS02610 [WP_019049899_1]

17. Phosphoglycerate mutase, EC 5.4.2.12
   D-Glycerate 2-phosphate <=> 3-Phospho-D-glycerate  (cytosol)
   Genes: cynR [WP_019046716_1] or EL493_RS28140 [WP_019048524_1] or EL493_RS00575 [WP_019049486_1] or EL493_RS20920 [WP_022566836_1]

18. 1,4-alpha-glucan branching enzyme (glycogen -> bglycogen), EC 2.4.1.18
   Glycogen => Branching glycogen  (cytosol)
   Genes: glgB [WP_019045422_1]

19. Glycogen debranching enzyme (bglycogen -> glycogen), EC 2.4.1.18
   Branching glycogen => Glycogen  (cytosol)
   Genes: glgX [WP_030204293_1]

20. Glycogen phosphorylase
   Glycogen + Phosphate => D-Glucose 1-phosphate  (cytosol)
   Genes: glgB [WP_019045422_1] or WP_081722968.1

21. Glucose-1-phosphate adenylyltransferase, EC 2.7.7.27
   ATP + D-Glucose 1-phosphate + H+ => ADPglucose + Diphosphate  (cytosol)
   Genes: EL493_RS14030 [WP_019046247_1] or glgC [WP_030200955_1]

22. Glycogen synthase (ADPGlc), EC 2.4.1.21
   ADPglucose => ADP + Glycogen + H+  (cytosol)

Genes: EL493_RS00780, EL493_RS18620, EL493_RS16895, eno, fbaA, EL493_RS19625, glpX, gap, WP_030202775.1, EL493_RS09020, EL493_RS31260, glgB, WP_081722968.1, glgX, EL493_RS14030, glgC, EL493_RS13670, EL493_RS00580, mftD, WP_019046073.1, lpdA, aceE, EL493_RS02610, EL493_RS18695, EL493_RS27160, pgi, EL493_RS24370, cynR, EL493_RS28140, EL493_RS00575, EL493_RS20920, ppsA, rph, WP_074965632.1, tpiA

Subsystem: Glycolysis / Gluconeogenesis